chlorophyll cycle

Organism: Oryza sativa japonica
Source: OryzaCyc PMN 17 (computationally predicted pathway/genome database)

Steps:
1. chlorophyllide b + phytyl pyrophosphate + 2 H+ => chlorophyll b + pyrophosphate (EC 2.5.1.62; RXN-7674)
   no enzyme is linked to this step in the database
   follows step 7
2. chlorophyll b + NAD(P)H => 71-hydroxychlorophyll a + NAD(P)+ (EC 1.1.1.294; RXN-7678)
   enzyme: chlorophyll(ide) b reductase, encoded by Os03g0654600, Os01g0227100
3. 71-hydroxychlorophyll a + 2 Reduced-ferredoxins + 2 H+ => chlorophyll a + 2 Oxidized-ferredoxins + H2O (EC 1.17.7.2; RXN-7679)
   enzyme: 7-hydroxymethyl chlorophyll a reductase, encoded by Os04g0320100, Os08g0565450
4. chlorophyll a + pyrophosphate <=> chlorophyllide a + phytyl pyrophosphate + H+ (EC 2.5.1.62; RXN1F-66)
   enzyme: chlorophyll synthase, encoded by Os05t0349700; evidence: PMID 17535821. Note: Chlorophyll (Chl) synthase catalyzes esterification of chlorophyllide to complete the last step of Chl biosynthesis. A rice (Oryza Sativa) Chl-deficient mutant, yellow-green leaf1 (ygl1), have been isolated, showing yellow-green leaves in young plants with decreased Chl synthesis, increased level of tetrapyrrole intermediates, and delayed chloroplast development. Genetic analysis demonstrated that the phenotype of ygl1 was caused by a recessive mutation in a nuclear gene. The ygl1 locus was mapped to chromosome 5 and isolated by map-based cloning. Sequence analysis revealed that it encodes the Chl synthase and its identity was verified by transgenic complementation. A missense mutation was found in a highly conserved residue of YGL1 in the ygl1 mutant, resulting in reduction of the enzymatic activity. YGL1 is constitutively expressed in all tissues, and its expression is not significantly affected in the ygl1 mutant. Interestingly, the mRNA expression of the cab1R gene encoding the Chl a/b-binding protein was severely suppressed in the ygl1 mutant. Moreover, the expression of some nuclear genes associated with Chl biosynthesis or chloroplast development was also affected in ygl1 seedlings. These results indicate that the expression of nuclear genes encoding various chloroplast proteins might be feedback regulated by the level of Chl or Chl precursors [PMID 17535821].
   enzyme: chlorophyll synthase, encoded by Os05g0349700
5. chlorophyllide a + dioxygen + NADPH + H+ => 71-hydroxychlorophyllide a + H2O + NADP+ (EC 1.13.12.14; RXN-7676)
   no enzyme is linked to this step in the database
6. 71-hydroxychlorophyllide a + dioxygen + NADPH + H+ => 71-dihydroxychlorophyllide a + H2O + NADP+ (EC 1.13.12.14; RXN-7677)
   no enzyme is linked to this step in the database
7. 71-dihydroxychlorophyllide a => chlorophyllide b + H2O (RXN-18400; spontaneous)

Genes (6): Os03g0654600, Os01g0227100, Os04g0320100, Os08g0565450, Os05t0349700, Os05g0349700

Identifier: PWY-5068
Pathway class: Chlorophyll a Biosynthesis
Linked pathways: chlorophyll a -> chlorophyll a degradation II
References: PMID 9770552, 9857045, 16228557

Summary:
Supporting evidence for this pathway in Oryza sativa Japonica Group: This pathway is on the list of Accept-If-Predicted Pathways (AIPP) generated for the COMET project, which includes pathways that are present widely throughout the plant kingdom. The AIPP list contains pathways that are automatically accepted if they are predicted for any plant species database. However, AIPP pathways are not automatically imported into databases if they are not predicted by the Pathologic program. Summary from MetaCyc: chlorophyll a (Chla) and chlorophyll b (Chlb) are light harvesting pigments that function to capture photons and transfer them to the reaction centers. Chla and Chlb share the same structure except for the side chain at C-7 which is a methyl group in Chla and a formyl group in Chlb. Whereas the biosynthesis of Chla has been widely reported (see chlorophyll a biosynthesis I and chlorophyll a biosynthesis II), that of Chlb has been more elusive. Although it has long been known that chlorophyll a appears before chlorophyll b when chlorophyll synthesis begins, little was known of the formation of the formyl group of Chlb. The discovery of the chlorophyllide a oxygenase (CAO) showed that this enzyme was sufficient for the transition of a- to b-type chlorophyll pigments. The enzyme was originally discovered in Chlamydomonas, where mutants lacking in chlorophyll b biosynthesis were generated, and the gene responsible for the phenotype was isolated [PMID 9770552]. Subsequent work showed that the homologous AT1G44446 gene from Arabidopsis thaliana is required for chlorophyll b synthesis in that organism [PMID 10758481, 10468639]. The reduction of Chlb back to Chla (and its hydrolysis to chlorophyllide a) is not as well characterized, although strongly supported by observations. The process has been demonstrated in vitro in etioplasts and etioplast membranes preparations from several organisms [PMID 8215395, 8071325, 8576141, 8954166, 9857045]. The compound 71-hydroxychlorophyll a was identified as an intermediate in the reduction reaction and it was found that the reduction of chlorophyll b to 71-hydroxychlorophyll a proceeded with NADPH as reductant while the next step, reduction of 71-hydroxychlorophyll a to chlorophyll a, required reduced ferredoxin [PMID 9857045]. This fact indicated that two enzymes, chlorophyll(ide) b reductase and hydroxy-chlorophyll(ide) a reductase, contribute to the overall reaction [PMID 16228557]. These combined findings suggest the existence of a cyclic pathway for the interconversion of the two types of chlorophyll molecules, as a response to changing light conditions [PMID 8576141, 16228557].
